Phosphatidylinositol phosphate biosynthesis in Edolisoma coerulescens

Class: Phospholipid metabolism. Proteins placed by automatic annotation (unreviewed entries).

Member: phosphatidylinositol-4,5-bisphosphate 3-kinase (EC 2.7.1.153); non-specific serine/threonine protein kinase (EC 2.7.11.1); phosphatidylinositol 3-kinase (EC 2.7.1.137); phosphatidylinositol-4-phosphate 3-kinase (EC 2.7.1.154). Genes: Pik3cg (EDOCOE_R00403, A0A7K9NMV6)
  a 1,2-diacyl-sn-glycero-3-phospho-(1D-myo-inositol-4,5-bisphosphate) + ATP = a 1,2-diacyl-sn-glycero-3-phospho-(1D-myo-inositol-3,4,5-trisphosphate) + ADP + H(+) [RHEA:21292]
  L-seryl-[protein] + ATP = O-phospho-L-seryl-[protein] + ADP + H(+) [RHEA:17989]
  a 1,2-diacyl-sn-glycero-3-phospho-(1D-myo-inositol) + ATP = a 1,2-diacyl-sn-glycero-3-phospho-(1D-myo-inositol-3-phosphate) + ADP + H(+) [RHEA:12709]
  a 1,2-diacyl-sn-glycero-3-phospho-(1D-myo-inositol 4-phosphate) + ATP = a 1,2-diacyl-sn-glycero-3-phospho-(1D-myo-inositol-3,4-bisphosphate) + ADP + H(+) [RHEA:18373]
Member: phosphatidylinositol-4,5-bisphosphate 3-kinase (EC 2.7.1.153); phosphatidylinositol 3-kinase (EC 2.7.1.137). Genes: Pik3cd (EDOCOE_R12065, A0A7K9NC42)
  a 1,2-diacyl-sn-glycero-3-phospho-(1D-myo-inositol-4,5-bisphosphate) + ATP = a 1,2-diacyl-sn-glycero-3-phospho-(1D-myo-inositol-3,4,5-trisphosphate) + ADP + H(+) [RHEA:21292]
  1-octadecanoyl-2-(5Z,8Z,11Z,14Z)-eicosatetraenoyl-sn-glycero-3-phospho-1D-myo-inositol 4,5-bisphosphate + ATP = 1-octadecanoyl-2-(5Z,8Z,11Z,14Z-eicosatetraenoyl)-sn-glycero-3-phospho-(1D-myo-inositol 3,4,5-triphosphate) + ADP + H(+) [RHEA:43396]
  a 1,2-diacyl-sn-glycero-3-phospho-(1D-myo-inositol) + ATP = a 1,2-diacyl-sn-glycero-3-phospho-(1D-myo-inositol-3-phosphate) + ADP + H(+) [RHEA:12709]
